Pathway: RNA degradation - Planococcus dechangensis
KEGG pathway pdec03018
Organism: Planococcus dechangensis (Prokaryotes > Bacteria > Bacilli > Planococcus)
Genes are placed on KEGG's reference pathway by orthology. The organism may not use every step.
Class: Genetic Information Processing > Folding, sorting and degradation

Genes
  eno (H1Q58_05640): phosphopyruvate hydratase [K01689; EC 4.2.1.11]
  pnp (H1Q58_09870): polyribonucleotide nucleotidyltransferase [K00962; EC 2.7.7.8]
  rnr (H1Q58_05655): ribonuclease R [K12573; EC 3.1.13.1]
  H1Q58_02740: DEAD/DEAH box helicase [K05592; EC 5.6.2.7]
  H1Q58_14425: DEAD/DEAH box helicase [K05592; EC 5.6.2.7]
  H1Q58_09455: ATP-dependent DNA helicase RecQ [K03654; EC 5.6.2.4]
  recQ (H1Q58_14465): DNA helicase RecQ [K03654; EC 5.6.2.4]
  rho (H1Q58_13200): transcription termination factor Rho [K03628]
  rny (H1Q58_09780): ribonuclease Y [K18682; EC 3.1.-.-]
  H1Q58_09855: ribonuclease J [K12574; EC 3.1.-.-]
  H1Q58_10645: ribonuclease J [K12574; EC 3.1.-.-]
  pfkA (H1Q58_06575): 6-phosphofructokinase [K00850; EC 2.7.1.11]
  dnaK (H1Q58_07365): molecular chaperone DnaK [K04043]
  groL (H1Q58_02940): chaperonin GroEL [K04077; EC 5.6.1.7]
  hfq (H1Q58_09745): RNA chaperone Hfq [K03666]
  H1Q58_00160: RNA degradosome polyphosphate kinase [K00937; EC 2.7.4.1]
